MapMan bin: Nucleotide metabolism > pyrimidines > catabolism
Species: Medicago truncatula
Database: MapMan bin assignment (PLAZA 5.0)
Identifier: 6.2.4
Parent bin: Nucleotide metabolism > pyrimidines
Child terms with annotated genes: Nucleotide metabolism > pyrimidines > catabolism > 5'-nucleotidase (1); Nucleotide metabolism > pyrimidines > catabolism > cytidine deaminase (2); Nucleotide metabolism > pyrimidines > catabolism > dihydropyrimidine dehydrogenase (PYD1) (1); Nucleotide metabolism > pyrimidines > catabolism > dihydopyrimidine aminohydrolase (PYD2) (2); Nucleotide metabolism > pyrimidines > catabolism > beta-ureidopropionase (PYD3) (2); Nucleotide metabolism > pyrimidines > catabolism > alanine aminotransferase (PYD4) (3); Nucleotide metabolism > pyrimidines > catabolism > pseudouridine catabolic pathway (2)

Nucleotide metabolism > pyrimidines > catabolism > 5'-nucleotidase (1):
Medtr1g090380

Nucleotide metabolism > pyrimidines > catabolism > cytidine deaminase (2):
Medtr6g092660, Medtr8g101570

Nucleotide metabolism > pyrimidines > catabolism > dihydropyrimidine dehydrogenase (PYD1) (1):
- Medtr6g071210

Nucleotide metabolism > pyrimidines > catabolism > dihydopyrimidine aminohydrolase (PYD2) (2):
- Medtr5g089200
- Medtr5g089280

Nucleotide metabolism > pyrimidines > catabolism > beta-ureidopropionase (PYD3) (2):
Medtr4g093570, Medtr4g093580

Nucleotide metabolism > pyrimidines > catabolism > alanine aminotransferase (PYD4) (3):
- Medtr3g465800
- Medtr7g072420
- Medtr8g091660

Nucleotide metabolism > pyrimidines > catabolism > pseudouridine catabolic pathway (2):
Medtr4g084100, Medtr4g031220
